Organism: Homo sapiens

Predicted complexes listed under this subunit:
CDH6, TMEM88, [this subunit] [hu.MAP3]

Subunit: CFAP107